A KEGG organism pathway
Organism: Campylobacter jejuni subsp. jejuni NCTC 11168 = ATCC 700819 (Prokaryotes > Bacteria > Campylobacterota > Campylobacter)
The steps and any description are KEGG's general ones. This genome's genes are matched to them by orthology.

Reaction sequence 1 (genes listed for only part of it):
Step 1: D-Glyceraldehyde 3-phosphate + Pyruvate <=> 1-Deoxy-D-xylulose 5-phosphate. Pyruvate + D-Glyceraldehyde 3-phosphate <=> 1-Deoxy-D-xylulose 5-phosphate + CO2 (R05636, EC 2.2.1.7). Catalysed by 1-deoxy-D-xylulose-5-phosphate synthase: dxs (Cj0321).
Step 2: 1-Deoxy-D-xylulose 5-phosphate => 2-C-Methyl-D-erythritol 4-phosphate. 2-C-Methyl-D-erythritol 4-phosphate + NADP+ <=> 1-Deoxy-D-xylulose 5-phosphate + NADPH + H+ (R05688, EC 1.1.1.267). Catalysed by 1-deoxy-D-xylulose-5-phosphate reductoisomerase: dxr (Cj1346c).
Step 3: 2-C-Methyl-D-erythritol 4-phosphate => 4-(Cytidine 5'-diphospho)-2-C-methyl-D-erythritol. 2-C-Methyl-D-erythritol 4-phosphate + CTP <=> 4-(Cytidine 5'-diphospho)-2-C-methyl-D-erythritol + Diphosphate (R05633, EC 2.7.7.60). Catalysed by 2-C-methyl-D-erythritol 4-phosphate cytidylyltransferase / 2-C-methyl-D-erythritol 2,4-cyclodiphosphate synthase: ispDF (Cj1607).
Step 4: 4-(Cytidine 5'-diphospho)-2-C-methyl-D-erythritol => 2-Phospho-4-(cytidine 5'-diphospho)-2-C-methyl-D-erythritol. 4-(Cytidine 5'-diphospho)-2-C-methyl-D-erythritol + ATP <=> 2-Phospho-4-(cytidine 5'-diphospho)-2-C-methyl-D-erythritol + ADP (R05634, EC 2.7.1.148). Catalysed by 4-diphosphocytidyl-2-C-methyl-D-erythritol kinase: Cj1104.
Step 5: 2-Phospho-4-(cytidine 5'-diphospho)-2-C-methyl-D-erythritol => 2-C-Methyl-D-erythritol 2,4-cyclodiphosphate. 2-Phospho-4-(cytidine 5'-diphospho)-2-C-methyl-D-erythritol <=> 2-C-Methyl-D-erythritol 2,4-cyclodiphosphate + CMP (R05637, EC 4.6.1.12). Catalysed by 2-C-methyl-D-erythritol 4-phosphate cytidylyltransferase / 2-C-methyl-D-erythritol 2,4-cyclodiphosphate synthase: ispDF.
Step 6: 2-C-Methyl-D-erythritol 2,4-cyclodiphosphate => 1-Hydroxy-2-methyl-2-butenyl 4-diphosphate. 2-C-Methyl-D-erythritol 2,4-cyclodiphosphate + 2 Reduced ferredoxin <=> 1-Hydroxy-2-methyl-2-butenyl 4-diphosphate + H2O + 2 Oxidized ferredoxin (R08689, EC 1.17.7.1). Catalysed by (E)-4-hydroxy-3-methylbut-2-enyl-diphosphate synthase: ispG (Cj0686). Alternatively: 1-Hydroxy-2-methyl-2-butenyl 4-diphosphate + H2O + Oxidized flavodoxin <=> 2-C-Methyl-D-erythritol 2,4-cyclodiphosphate + Reduced flavodoxin (R10859, EC 1.17.7.3). Catalysed by (E)-4-hydroxy-3-methylbut-2-enyl-diphosphate synthase: ispG.
Step 7: 1-Hydroxy-2-methyl-2-butenyl 4-diphosphate => Isopentenyl diphosphate. 1-Hydroxy-2-methyl-2-butenyl 4-diphosphate + 2 Reduced ferredoxin + 2 H+ <=> Isopentenyl diphosphate + 2 Oxidized ferredoxin + H2O (R05884, EC 1.17.7.4). Catalysed by 4-hydroxy-3-methylbut-2-en-1-yl diphosphate reductase: ispH (Cj0894c).
Step 8: Isopentenyl diphosphate <=> Dimethylallyl diphosphate. Reaction R01123. No gene is listed for this step.

Reaction sequence 2:
Step 1: Dimethylallyl diphosphate + Isopentenyl diphosphate => Geranyl diphosphate. Dimethylallyl diphosphate + Isopentenyl diphosphate <=> Diphosphate + Geranyl diphosphate (R01658, EC 2.5.1.1). Catalysed by geranylgeranyl diphosphate synthase, type II: ispA (Cj1644).
Step 2: Geranyl diphosphate + Isopentenyl diphosphate => trans,trans-Farnesyl diphosphate. Geranyl diphosphate + Isopentenyl diphosphate <=> Diphosphate + trans,trans-Farnesyl diphosphate (R02003, EC 2.5.1.10). Catalysed by geranylgeranyl diphosphate synthase, type II: ispA.
Step 3: trans,trans-Farnesyl diphosphate + Isopentenyl diphosphate => Geranylgeranyl diphosphate. trans,trans-Farnesyl diphosphate + Isopentenyl diphosphate <=> Diphosphate + Geranylgeranyl diphosphate (R02061, EC 2.5.1.29). Catalysed by geranylgeranyl diphosphate synthase, type II: ispA.

Further reactions:
  trans-Anhydromevalonate 5-phosphate => Isopentenyl phosphate. trans-Anhydromevalonate 5-phosphate <=> Isopentenyl phosphate + CO2 (R12895, EC 4.1.1.126). Catalysed by flavin prenyltransferase: Cj0768c.
  1-Hydroxy-2-methyl-2-butenyl 4-diphosphate => Dimethylallyl diphosphate. Dimethylallyl diphosphate + 2 Oxidized ferredoxin + H2O <=> 1-Hydroxy-2-methyl-2-butenyl 4-diphosphate + 2 Reduced ferredoxin + 2 H+ (R08210, EC 1.17.7.4). Catalysed by 4-hydroxy-3-methylbut-2-en-1-yl diphosphate reductase: ispH.
  trans,trans-Farnesyl diphosphate => di-trans,poly-cis-Undecaprenyl diphosphate. trans,trans-Farnesyl diphosphate + 8 Isopentenyl diphosphate <=> di-trans,poly-cis-Undecaprenyl diphosphate + 8 Diphosphate (R06447, EC 2.5.1.31). Catalysed by undecaprenyl diphosphate synthase: uppS (Cj0824).
  trans,trans-Farnesyl diphosphate => all-trans-Octaprenyl diphosphate. trans,trans-Farnesyl diphosphate + 5 Isopentenyl diphosphate <=> all-trans-Octaprenyl diphosphate + 5 Diphosphate (R09248, EC 2.5.1.90). Catalysed by octaprenyl-diphosphate synthase: Cj0541.

Compounds on the reference map, across all species:
Pyruvate; Acetyl-CoA; D-Glyceraldehyde 3-phosphate; Isopentenyl diphosphate; Dimethylallyl diphosphate; Acetoacetyl-CoA; Geranyl diphosphate; Geranylgeranyl diphosphate; (S)-3-Hydroxy-3-methylglutaryl-CoA; (R)-Mevalonate; trans,trans-Farnesyl diphosphate; (R)-5-Phosphomevalonate; (2E,6E)-Farnesol; (R)-5-Diphosphomevalonate; all-trans-Hexaprenyl diphosphate; cis-1,4-Polyisoprene; 2-trans,6-trans-Farnesal; all-trans-Nonaprenyl diphosphate; all-trans-Octaprenyl diphosphate; all-trans-Heptaprenyl diphosphate; all-trans-Pentaprenyl diphosphate; Protein C-terminal S-farnesyl-L-cysteine; di-trans,poly-cis-Undecaprenyl diphosphate; Protein C-terminal S-farnesyl-L-cysteine methyl ester; Phytyl diphosphate; ditrans,polycis-Polyprenyl diphosphate; Polyprenol; 2-C-Methyl-D-erythritol 4-phosphate; 4-(Cytidine 5'-diphospho)-2-C-methyl-D-erythritol; 2-Phospho-4-(cytidine 5'-diphospho)-2-C-methyl-D-erythritol; 1-Deoxy-D-xylulose 5-phosphate; 2-C-Methyl-D-erythritol 2,4-cyclodiphosphate; 1-Hydroxy-2-methyl-2-butenyl 4-diphosphate; Isoprene; 2-cis,6-trans-Farnesyl diphosphate; all-trans-Decaprenyl diphosphate; trans,octacis-Decaprenyl diphosphate; Farnesylcysteine; 2-cis,6-cis-Farnesyl diphosphate; tritrans,heptacis-Undecaprenyl diphosphate; trans,polycis-Polyprenyl diphosphate; S-Farnesyl protein; trans,trans-Farnesyl phosphate; Isopentenyl phosphate; (R)-Mevalonate 3-phosphate; (R)-Mevalonate 3,5-bisphosphate; trans-Anhydromevalonate 5-phosphate

Name of this pathway: Terpenoid backbone biosynthesis - Campylobacter jejuni subsp. jejuni NCTC 11168 = ATCC 700819
KEGG pathway cje00900
Class: Metabolism > Metabolism of terpenoids and polyketides

Terpenoids, also known as isoprenoids, are a large class of natural products consisting of isoprene (C5) units. There are two biosynthetic pathways, the mevalonate pathway and the non-mevalonate pathway or the MEP/DOXP pathway, for the terpenoid building blocks: isopentenyl diphosphate (IPP) and dimethylallyl diphosphate (DMAPP). The action of prenyltransferases then generates higher-order building blocks: geranyl diphosphate (GPP), farsenyl diphosphate (FPP), and geranylgeranyl diphosphate (GGPP), which are the precursors of monoterpenoids (C10), sesquiterpenoids (C15), and diterpenoids (C20), respectively. Condensation of these building blocks gives rise to the precursors of sterols (C30) and carotenoids (C40). The MEP/DOXP pathway is absent in higher animals and fungi, but in green plants the MEP/DOXP and mevalonate pathways co-exist in separate cellular compartments. The MEP/DOXP pathway, operating in the plastids, is responsible for the formation of essential oil monoterpenes and linalyl acetate, some sesquiterpenes, diterpenes, and carotenoids and phytol. The mevalonate pathway, operating in the cytosol, gives rise to triterpenes, sterols, and most sesquiterpenes.

Related pathways:
  Glycolysis / Gluconeogenesis; Ubiquinone and other terpenoid-quinone biosynthesis; Cysteine and methionine metabolism
